Methylglyoxal degradation in Aggregatibacter segnis ATCC 33393

Class: Secondary metabolite metabolism. Proteins placed by automatic annotation (unreviewed entries).

Sub-pathway: (R)-lactate from methylglyoxal
Step 1 of 2: lactoylglutathione lyase (EC 4.4.1.5). Genes: gloA (HMPREF9064_1386, E6KZ04)
  (R)-S-lactoylglutathione = methylglyoxal + glutathione [RHEA:19069]
Step 2 of 2: hydroxyacylglutathione hydrolase (EC 3.1.2.6). Genes: gloB (HMPREF9064_0670, E6KWX6)
  an S-(2-hydroxyacyl)glutathione + H2O = a 2-hydroxy carboxylate + glutathione + H(+) [RHEA:21864]
